A KEGG organism pathway
Organism: Pectobacterium parmentieri RNS 08-42-1A (Prokaryotes > Bacteria > Enterobacteria > Pectobacterium)
The steps and any description are KEGG's general ones. This genome's genes are matched to them by orthology.

[Genes]
- A8F97_03510: undecaprenyl-phosphate alpha-N-acetylglucosaminyl 1-phosphate transferase [K02851; EC 2.7.8.33, 2.7.8.35]
- A8F97_20470: undecaprenyl-phosphate alpha-N-acetylglucosaminyl 1-phosphate transferase [K02851; EC 2.7.8.33, 2.7.8.35]

This pathway is O-Antigen repeat unit biosynthesis - Pectobacterium parmentieri RNS 08-42-1A.
KEGG pathway ppar00542
Class: Metabolism > Glycan biosynthesis and metabolism
